A KEGG organism pathway
Organism: Streptomyces incarnatus (Prokaryotes > Bacteria > Actinomycetota > Streptomyces)
Genes are placed on KEGG's reference pathway by orthology. The organism may not use every step.

Reactions:
* Malonyl-CoA + Malonamoyl-[acyl-carrier protein] => 18-Carbamoyl-3,5,7,9,11,13,15,17-octaoxooctadecanoyl-[acp]. Malonamoyl-[acyl-carrier protein] + 8 Malonyl-CoA <=> 18-Carbamoyl-3,5,7,9,11,13,15,17-octaoxooctadecanoyl-[acp] + 8 CO2 + 8 CoA (R11516, EC 2.3.1.260). Catalysed by minimal PKS ketosynthase (KS/KS alpha): ABB07_18375; minimal PKS chain-length factor (CLF/KS beta): ABB07_18370; minimal PKS acyl carrier protein: ABB07_18365.
* 18-Carbamoyl-3,5,7,9,11,13,15,17-octaoxooctadecanoyl-[acp] => C-9 Reduced nonaketamide. 18-Carbamoyl-3,5,7,9,11,13,15,17-octaoxooctadecanoyl-[acp] + NADPH + H+ <=> C-9 Reduced nonaketamide + NADP+ (R06642, EC 1.1.1.-). Catalysed by ketoreductase: ABB07_18360.

The pathway described above: Tetracycline biosynthesis - Streptomyces incarnatus
KEGG pathway sinn00253
Class: Metabolism > Metabolism of terpenoids and polyketides

Modules complete in this genome:
* Type II polyketide backbone biosynthesis, acyl-CoA + malonyl-CoA => polyketide (M00778)
